Organism: Brachypodium distachyon
Source: MapMan bin assignment (PLAZA 5.0)

Genes assigned to this bin (1):
- LOC100827659 (protein MAO HUZI 4, chloroplastic)

MapMan bin: Secondary metabolism > terpenoids > carotenoid biosynthesis > xanthophylls > neoxanthin synthase (ABA4)
Identifier: 9.1.6.2.4
Parent bin: Secondary metabolism > terpenoids > carotenoid biosynthesis > xanthophylls
